A KEGG organism pathway
Organism: Halorhabdus sp. BNX81 (Prokaryotes > Archaea > Methanobacteriota > Halorhabdus)
Derived from the reference map by orthology, which does not show that the pathway is active here.

## Reactions
  (S)-3-Hydroxybutanoyl-CoA => Acetoacetyl-CoA. (S)-3-Hydroxybutanoyl-CoA + NADP+ <=> Acetoacetyl-CoA + NADPH + H+ (R01976, EC 1.1.1.157). Catalysed by 3-hydroxybutyryl-CoA dehydrogenase: fadB (HBNXHr_1114).
  Acetoacetyl-CoA => Acetyl-CoA. 2 Acetyl-CoA <=> CoA + Acetoacetyl-CoA (R00238, EC 2.3.1.9). Catalysed by acetyl-CoA C-acetyltransferase: atoB (HBNXHr_0987).

The pathway described above: Benzoate degradation - Halorhabdus sp. BNX81
KEGG pathway habn00362
Class: Metabolism > Xenobiotics biodegradation and metabolism
